beta-Lactam resistance - Pontivivens ytuae
KEGG pathway poz01501
Organism: Pontivivens ytuae (Prokaryotes > Bacteria > Alphaproteobacteria > Pontivivens)
Genes are placed on KEGG's reference pathway by orthology. The organism may not use every step.
Class: Human Diseases > Drug resistance: antimicrobial

The beta-lactam antibiotics are the most widely used group of antibiotics, which exert their effect by interfering with the structural crosslinking of peptidoglycans in bacterial cell walls. Over the past decades, a rapid increase in the number of beta-lactam-resistant clinical isolates is observed. Bacterial resistance to beta-lactam antibiotics can be achieved by any of the following strategies: producing inactivating enzymes called beta-lactamases, altering the beta-lactam targets of penicillin-binding proteins (PBPs), reducing transport of beta-lactams into the periplasmic space via changes in porins, and using the mechanisms for exclusion of beta-lactams by way of efflux pumps. Resistance may result from intrinsic properties of organisms, through gene mutations, and through plasmid- and transposon-specified genes.

Interactions and regulation (reference wiring, genes placed by orthology):
* I0K15_06830 [ompU] activates beta-Lactam antibiotics.
* beta-Lactam antibiotics inhibits I0K15_00400 [mrcA]/I0K15_06075 [mrcA], mrdA, I0K15_14530 [ftsI] and the complex of I0K15_18180 [acrB] + I0K15_18175 [acrA] + I0K15_20240 [tolC].
* beta-Lactam antibiotics indirectly activates oppB group (oppB, I0K15_12690 [oppA], I0K15_12700 [oppC], I0K15_12710 [oppF]).
* oppB group indirectly activates I0K15_15265 [nagZ].
* I0K15_15370 [oxa] inhibits beta-Lactam antibiotics.

Genes:
* I0K15_06830: porin [K08720]
* I0K15_15265: glycoside hydrolase family 3 protein [K01207; EC 3.2.1.52]
* I0K15_12690: peptide ABC transporter substrate-binding protein [K15580]
* oppB (I0K15_12695): oligopeptide ABC transporter permease OppB [K15581]
* I0K15_12700: ABC transporter permease subunit [K15582]
* I0K15_12710: ABC transporter ATP-binding protein [K10823]
* I0K15_18175: efflux RND transporter periplasmic adaptor subunit [K03585]
* I0K15_18180: efflux RND transporter permease subunit [K18138]
* I0K15_20240: TolC family outer membrane protein [K12340]
* I0K15_00400: penicillin-binding protein 1A [K05366; EC 2.4.99.28, 3.4.16.4]
* I0K15_06075: PBP1A family penicillin-binding protein [K05366; EC 2.4.99.28, 3.4.16.4]
* mrdA (I0K15_08230): penicillin-binding protein 2 [K05515; EC 3.4.16.4]
* I0K15_14530: penicillin-binding protein 2 [K03587; EC 3.4.16.4]
* I0K15_15370: class D beta-lactamase [K17838; EC 3.5.2.6]
